L-histidine biosynthesis in Nostoc sphaeroides CCNUC1

Class: Amino-acid biosynthesis. Proteins placed by automatic annotation (unreviewed entries).

Sub-pathway: L-histidine from 5-phospho-alpha-D-ribose 1-diphosphate
Step 1 of 9: ATP phosphoribosyltransferase (EC 2.4.2.17). Genes: hisG (GXM_03204, A0A5P8VZ99)
  1-(5-phospho-beta-D-ribosyl)-ATP + diphosphate = 5-phospho-alpha-D-ribose 1-diphosphate + ATP [RHEA:18473]
Step 3 of 9: phosphoribosyl-AMP cyclohydrolase (EC 3.5.4.19); phosphoribosyl-ATP diphosphatase (EC 3.6.1.31). Genes: hisI (GXM_00305, A0A5P8VQX3)
  1-(5-phospho-beta-D-ribosyl)-5'-AMP + H2O = 1-(5-phospho-beta-D-ribosyl)-5-[(5-phospho-beta-D-ribosylamino)methylideneamino]imidazole-4-carboxamide [RHEA:20049]
  1-(5-phospho-beta-D-ribosyl)-ATP + H2O = 1-(5-phospho-beta-D-ribosyl)-5'-AMP + diphosphate + H(+) [RHEA:22828]
Step 4 of 9: 1-(5-phosphoribosyl)-5-[(5-phosphoribosylamino)methylideneamino]imidazole-4-carboxamide isomerase (EC 5.3.1.16). Genes: hisA (GXM_04599, A0A5P8W310)
  1-(5-phospho-beta-D-ribosyl)-5-[(5-phospho-beta-D-ribosylamino)methylideneamino]imidazole-4-carboxamide = 5-[(5-phospho-1-deoxy-D-ribulos-1-ylimino)methylamino]-1-(5-phospho-beta-D-ribosyl)imidazole-4-carboxamide [RHEA:15469]
Step 5 of 9: imidazole glycerol-phosphate synthase (EC 4.3.2.10). Genes: hisF (GXM_04751, A0A5P8W452)
  5-[(5-phospho-1-deoxy-D-ribulos-1-ylimino)methylamino]-1-(5-phospho-beta-D-ribosyl)imidazole-4-carboxamide + L-glutamine = D-erythro-1-(imidazol-4-yl)glycerol 3-phosphate + 5-amino-1-(5-phospho-beta-D-ribosyl)imidazole-4-carboxamide + L-glutamate + H(+) [RHEA:24793]
Step 5 of 9: imidazole glycerol-phosphate synthase (EC 4.3.2.10); glutaminase (EC 3.5.1.2). Genes: hisH (GXM_02600, A0A5P8VXH2)
  5-[(5-phospho-1-deoxy-D-ribulos-1-ylimino)methylamino]-1-(5-phospho-beta-D-ribosyl)imidazole-4-carboxamide + L-glutamine = D-erythro-1-(imidazol-4-yl)glycerol 3-phosphate + 5-amino-1-(5-phospho-beta-D-ribosyl)imidazole-4-carboxamide + L-glutamate + H(+) [RHEA:24793]
  L-glutamine + H2O = L-glutamate + NH4(+) [RHEA:15889]
Step 6 of 9: imidazoleglycerol-phosphate dehydratase (EC 4.2.1.19). Genes: hisB (GXM_05470, A0A5P8W5H2)
  D-erythro-1-(imidazol-4-yl)glycerol 3-phosphate = 3-(imidazol-4-yl)-2-oxopropyl phosphate + H2O [RHEA:11040]
Step 7 of 9: histidinol-phosphate transaminase (EC 2.6.1.9). Genes: hisC (GXM_02509, A0A5P8VXD1), hisC (GXM_03472, A0A5P8VZX9)
  L-histidinol phosphate + 2-oxoglutarate = 3-(imidazol-4-yl)-2-oxopropyl phosphate + L-glutamate [RHEA:23744]
Step 9 of 9: histidinol dehydrogenase (EC 1.1.1.23). Genes: hisD (GXM_02616, A0A5P8VZA7)
  L-histidinol + 2 NAD(+) + H2O = L-histidine + 2 NADH + 3 H(+) [RHEA:20641]

Not placed at a step:
Other members. Genes: hisZ (GXM_00987, A0A5P8VT59)
